One subsystem of EMBL GEMs Rhizobium undicola ORS 992 ATCC 700741, a genome-scale metabolic model of Rhizobium undicola ORS 992 ATCC 700741: 13 reactions and 15 genes.
The model file names no subsystems; reactions are grouped by the subsystem or pathway that their identifiers have in BiGG, VMH, KEGG or MetaCyc, so a group may be only a fragment of its pathway.

- L-Aspartate + ATP <=> 4-Phospho-L-aspartate + ADP in the cytosol. Aspartate kinase (EC 2.7.2.4), encoded by WP_027486853.1.
- L-Aspartate 4-semialdehyde + Nicotinamide adenine dinucleotide phosphate + Phosphate <=> 4-Phospho-L-aspartate + H+ + Nicotinamide adenine dinucleotide phosphate - reduced in the cytosol. Aspartate-semialdehyde dehydrogenase (EC 1.2.1.11), encoded by WP_027488189.1.
- L-Allo-threonine + Nicotinamide adenine dinucleotide phosphate <=> L-2-Amino-3-oxobutanoate + H+ + Nicotinamide adenine dinucleotide phosphate - reduced in the cytosol. L-allo-threonine dehydrogenase (EC 1.1.1.381), encoded by WP_027488381.1.
- L-Homoserine + Nicotinamide adenine dinucleotide phosphate <=> L-Aspartate 4-semialdehyde + H+ + Nicotinamide adenine dinucleotide phosphate - reduced in the cytosol. Homoserine dehydrogenase (NADPH) (EC 1.1.1.3), encoded by WP_027488500.1.
- L-Aspartate 4-semialdehyde + Pyruvate => 2,3-Dihydrodipicolinate + H+ + 2 H2O in the cytosol. Dihydrodipicolinate synthase, encoded by WP_027486022.1 or WP_027486403.1 or WP_027488125.1.
- 2,3-Dihydrodipicolinate + H+ + Nicotinamide adenine dinucleotide phosphate - reduced => Nicotinamide adenine dinucleotide phosphate + 2,3,4,5-Tetrahydrodipicolinate in the cytosol. Dihydrodipicolinate reductase (NADPH) (EC 1.3.1.26), encoded by WP_037068083.1.
- H2O + Succinyl-CoA + 2,3,4,5-Tetrahydrodipicolinate => Coenzyme A + N-Succinyl-2-L-amino-6-oxoheptanedioate in the cytosol. Tetrahydrodipicolinate succinylase (EC 2.3.1.117), encoded by WP_027486657.1.
- 2-Oxoglutarate + N-Succinyl-LL-2,6-diaminoheptanedioate <=> L-Glutamate + N-Succinyl-2-L-amino-6-oxoheptanedioate in the cytosol. Succinyldiaminopimelate transaminase (EC 2.6.1.17), encoded by WP_027486682.1.
- ATP + L-Homoserine => ADP + H+ + O-Phospho-L-homoserine in the cytosol. Homoserine kinase (EC 2.7.1.39), encoded by WP_027487142.1.
- H2O + O-Phospho-L-homoserine => Phosphate + L-Threonine in the cytosol. Threonine synthase (EC 4.2.3.1), encoded by WP_027487134.1.
- H2O + N-Succinyl-LL-2,6-diaminoheptanedioate => LL-2,6-Diaminoheptanedioate + Succinate in the cytosol. Succinyl-diaminopimelate desuccinylase (EC 3.5.1.18), encoded by WP_027486656.1.
- LL-2,6-Diaminoheptanedioate <=> Meso-2,6-Diaminoheptanedioate in the cytosol. Diaminopimelate epimerase (EC 5.1.1.7), encoded by WP_027486997.1.
- Meso-2,6-Diaminoheptanedioate + H+ => CO2 + L-Lysine in the cytosol. Diaminopimelate decarboxylase (EC 4.1.1.20), encoded by WP_027486889.1.

Genes: WP_027488189.1, WP_027486853.1, WP_027488381.1, WP_027486889.1, WP_027486997.1, WP_037068083.1, WP_027486022.1, WP_027486403.1, WP_027488125.1, WP_027488500.1, WP_027487142.1, WP_027486656.1, WP_027486682.1, WP_027486657.1, WP_027487134.1

Subsystem: Threonine and Lysine Metabolism